Fatty Acid Degradation in Arthrobacter rhombi B Ar 00 02
Subsystem of EMBL GEMs Arthrobacter rhombi B Ar 00 02, a genome-scale metabolic model of Arthrobacter rhombi B Ar 00 02. It holds 3 reactions and 7 genes.
The model file names no subsystems; reactions are grouped by the subsystem or pathway that their identifiers have in BiGG, VMH, KEGG or MetaCyc, so a group may be only a fragment of its pathway.

1. Acyl-CoA dehydrogenase (butanoyl-CoA), EC 1.3.99.2
   Crotonoyl-CoA + H+ + NADH -> Butanoyl-CoA + NAD+  (cytosol)
   Genes: WP_086994654.1 or WP_086995731.1 or WP_086999691.1

2. Acyl-CoA dehydrogenase (hexanoyl-CoA), EC 1.3.1.44
   H+ + Trans-Hex-2-enoyl-CoA + NADH -> Hexanoyl-CoA (n-C6:0CoA) + NAD+  (cytosol)
   Genes: WP_086995731.1 or WP_086999691.1

3. Fatty acid  CoA ligase  tetradecanoate
   ATP + CoA + Tetradecanoate (n-C14:0) -> AMP + Diphosphate + Tetradecanoyl-CoA (n-C14:0CoA)  (cytosol)
   Genes: WP_086994414.1 or WP_086995726.1 or WP_086995753.1 or WP_086999085.1